DNA replication in Algibacter luteus

Class: Genetic information processing. Proteins placed by automatic annotation (unreviewed entries).

Member: ribonucleoside-diphosphate reductase (EC 1.17.4.1). Genes: SAMN05216261_1700 (A0A1M6DQV3)
  a 2'-deoxyribonucleoside 5'-diphosphate + [thioredoxin]-disulfide + H2O = a ribonucleoside 5'-diphosphate + [thioredoxin]-dithiol [RHEA:23252]
Other members. Genes: SAMN05216261_1699 (A0A1M6DR08)
